Pathway: Other types of O-glycan biosynthesis - Bombus pascuorum (common carder bee)
KEGG pathway bpas00514
Organism: Bombus pascuorum (common carder bee) (Eukaryotes > Animals > Insects > Hymenoptera)
Genes are placed on KEGG's reference pathway by orthology. The organism may not use every step.
Class: Metabolism > Glycan biosynthesis and metabolism

[Reactions]
  UDP-alpha-D-galactose + Procollagen 5-hydroxy-L-lysine <=> UDP + 5-(D-Galactosyloxy)-L-lysine-procollagen (R03380, EC 2.4.1.50). Catalysed by collagen beta-1,O-galactosyltransferase: 132916738.
  UDP-N-acetyl-D-galactosamine + [Protein]-L-serine <=> UDP + Tn antigen (R05907, EC 2.4.1.41). Catalysed by polypeptide N-acetylgalactosaminyltransferase: Pgant5 (132904872), 132904949, Pgant35A (132905467), Pgant7 (132906451), Pgant2 (132910123), Pgant9 (132911076), 132912511.
  UDP-D-galactose + Tn antigen <=> UDP + Thomsen-Friedenreich antigen (R05908, EC 2.4.1.122). Catalysed by glycoprotein-N-acetylgalactosamine 3-beta-galactosyltransferase: C1GalTA (132906461), 132914406.
  Dolichyl phosphate D-mannose + [Protein]-L-serine <=> Dolichyl phosphate + G13027 (R07620, EC 2.4.1.109). Catalysed by dolichyl-phosphate-mannose-protein mannosyltransferase: twisted (132912776).
  UDP-D-xylose + G13051 <=> UDP + G03532 (R09290, EC 2.4.2.42). Catalysed by UDP-D-xylose:beta-D-glucoside alpha-1,3-D-xylosyltransferase: shams (132914409).
  GDP-L-fucose + [Protein]-L-serine <=> GDP + G13052 (R09295, EC 2.4.1.221). Catalysed by peptide-O-fucosyltransferase: O-fut1 (132905703), O-fut2 (132913656).
  UDP-N-acetyl-D-glucosamine + G13052 <=> UDP + G13053 (R09296, EC 2.4.1.222). Catalysed by fringe: fng (132907199).
  UDP-N-acetyl-D-glucosamine + [Protein]-L-serine <=> UDP + G12573 (R09304, EC 2.4.1.255). Catalysed by protein O-GlcNAc transferase: sxc (132916700); EGF domain-specific O-GlcNAc transferase: Eogt (132911320).
  UDP-D-glucose + [Protein]-L-serine <=> UDP + G13051 (R09315, EC 2.4.1.376). Catalysed by EGF-domain serine glucosyl/xylosyltransferase: 132908853.
  UDP-D-glucose + G13052 <=> UDP + G10981 (R09316, EC 2.4.1.-). Catalysed by UDP-glucose:O-linked fucose beta-1,3-glucosyltransferase: 132906457.
  UDP-D-glucuronate + Thomsen-Friedenreich antigen <=> UDP + Glucuronylated core 1 glycans (linear) (R12482, EC 2.4.1.135). Catalysed by beta-1,3-glucuronyltransferase P: GlcAT-P (132907292).
  UDP-D-xylose + G03532 <=> UDP + G10913 (R12637, EC 2.4.2.62). Catalysed by xylosyl alpha-1,3-xylosyltransferase: Xxylt (132914728).

[Other genes on the map]
  FucTB (132915072): alpha-(1,3)-fucosyltransferase 10 isoform X1 [K09669; EC 2.4.1.221]
